Organism: Oryza sativa Kitaake
Source: MapMan bin assignment (PLAZA 5.0)

Subgroup 1 (302):
OsKitaake03g181900, OsKitaake04g251400, OsKitaake09g077200, OsKitaake09g183100, OsKitaake01g287700, OsKitaake08g228800, OsKitaake05g009800, OsKitaake08g155400, OsKitaake05g071300, OsKitaake02g051800, OsKitaake06g113200, OsKitaake09g111200, OsKitaake02g049500, OsKitaake01g079400, OsKitaake03g289400, OsKitaake07g153200, OsKitaake07g142600, OsKitaake09g035300, OsKitaake03g370400, OsKitaake04g243300, OsKitaake07g133500, OsKitaake09g202200, OsKitaake04g033000, OsKitaake02g210800, OsKitaake03g105600,
OsKitaake03g203500, OsKitaake06g144300, OsKitaake06g210200, OsKitaake05g288300, OsKitaake06g094500, OsKitaake03g262200, OsKitaake02g330000, OsKitaake11g033400, OsKitaake03g142700, OsKitaake07g260900, OsKitaake07g039100, OsKitaake02g330500, OsKitaake07g252300, OsKitaake08g152100, OsKitaake10g116300, OsKitaake01g283300, OsKitaake03g152200, OsKitaake05g131900, OsKitaake05g048100, OsKitaake10g178800, OsKitaake01g014500, OsKitaake01g411000, OsKitaake06g016100, OsKitaake06g255500, OsKitaake10g162500,
OsKitaake02g293900, OsKitaake07g283600, OsKitaake10g010500, OsKitaake06g001000, OsKitaake04g311000, OsKitaake05g017200, OsKitaake02g130900, OsKitaake04g285800, OsKitaake02g210160, OsKitaake02g108000, OsKitaake08g041500, OsKitaake05g254000, OsKitaake01g425300, OsKitaake01g017300, OsKitaake03g100300, OsKitaake08g164400, OsKitaake01g079600, OsKitaake04g125100, OsKitaake03g387700, OsKitaake02g322000, OsKitaake01g079500, OsKitaake02g065000, OsKitaake09g097400, OsKitaake08g233700, OsKitaake12g094400,
OsKitaake04g123600, OsKitaake12g037600, OsKitaake01g146000, OsKitaake01g383200, OsKitaake11g001400, OsKitaake08g239900, OsKitaake06g018300, OsKitaake05g214200, OsKitaake10g202900, OsKitaake02g263400, OsKitaake09g144200, OsKitaake01g441200, OsKitaake05g030400, OsKitaake05g003700, OsKitaake12g099100, OsKitaake06g090200, OsKitaake07g140300, OsKitaake03g291500, OsKitaake11g189100, OsKitaake12g045600, OsKitaake01g257400, OsKitaake02g104900, OsKitaake01g055800, OsKitaake10g115200, OsKitaake03g172200,
OsKitaake12g182900, OsKitaake02g295100, OsKitaake03g123600, OsKitaake01g337900, OsKitaake05g058500, OsKitaake02g326700, OsKitaake06g177500, OsKitaake05g251900, OsKitaake02g210700, OsKitaake03g262300, OsKitaake05g084600, OsKitaake02g107700, OsKitaake04g244900, OsKitaake01g387900, OsKitaake09g085100, OsKitaake06g100500, OsKitaake03g100900, OsKitaake06g048300, OsKitaake02g363000, OsKitaake03g068700, OsKitaake02g340600, OsKitaake02g216500, OsKitaake09g080300, OsKitaake08g010300, OsKitaake04g124500,
OsKitaake07g125900, OsKitaake01g095100, OsKitaake09g101400, OsKitaake07g100300, OsKitaake12g014100, OsKitaake04g245000, OsKitaake02g221800, OsKitaake06g094700, OsKitaake02g397100, OsKitaake11g194700, OsKitaake08g173900, OsKitaake03g262700, OsKitaake08g190900, OsKitaake08g080900, OsKitaake04g242400, OsKitaake02g023800, OsKitaake06g157300, OsKitaake09g196900, OsKitaake01g017500, OsKitaake05g131700, OsKitaake05g263900, OsKitaake04g229600, OsKitaake06g081400, OsKitaake12g004400, OsKitaake02g202400,
OsKitaake02g290400, OsKitaake12g224400, OsKitaake09g101300, OsKitaake02g324800, OsKitaake05g007800, OsKitaake09g170700, OsKitaake03g059900, OsKitaake03g222500, OsKitaake02g303000, OsKitaake04g157900, OsKitaake03g162400, OsKitaake01g490100, OsKitaake04g002100, OsKitaake04g245300, OsKitaake05g129000, OsKitaake01g172100, OsKitaake01g394100, OsKitaake03g207400, OsKitaake01g471800, OsKitaake08g197100, OsKitaake05g190000, OsKitaake06g178800, OsKitaake04g316900, OsKitaake05g193900, OsKitaake02g100700,
OsKitaake03g126100, OsKitaake03g040300, OsKitaake09g161000, OsKitaake02g287900, OsKitaake08g008100, OsKitaake06g284200, OsKitaake02g362900, OsKitaake06g177300, OsKitaake12g199400, OsKitaake08g241600, OsKitaake01g480700, OsKitaake08g022900, OsKitaake09g040400, OsKitaake03g312500, OsKitaake08g174000, OsKitaake04g180500, OsKitaake02g107300, OsKitaake02g216400, OsKitaake09g197000, OsKitaake06g176400, OsKitaake01g139300, OsKitaake02g295200, OsKitaake01g163200, OsKitaake09g132200, OsKitaake01g436800,
OsKitaake02g285400, OsKitaake03g293300, OsKitaake02g107250, OsKitaake03g178000, OsKitaake04g143000, OsKitaake02g173200, OsKitaake03g057901, OsKitaake10g138600, OsKitaake05g041700, OsKitaake05g205900, OsKitaake03g085500, OsKitaake02g219500, OsKitaake04g286300, OsKitaake02g208100, OsKitaake09g020900, OsKitaake10g148200, OsKitaake01g079900, OsKitaake04g239100, OsKitaake06g236400, OsKitaake03g277500, OsKitaake04g148800, OsKitaake06g000400, OsKitaake06g065300, OsKitaake06g240700, OsKitaake02g386300,
OsKitaake03g115100, OsKitaake02g293400, OsKitaake01g439500, OsKitaake01g334300, OsKitaake06g061400, OsKitaake08g091600, OsKitaake02g210340, OsKitaake07g045300, OsKitaake03g128100, OsKitaake05g083400, OsKitaake10g050000, OsKitaake01g432000, OsKitaake01g387500, OsKitaake08g170100, OsKitaake12g225000, OsKitaake07g233600, OsKitaake09g053000, OsKitaake05g152300, OsKitaake05g187300, OsKitaake02g001500, OsKitaake01g079700, OsKitaake04g271800, OsKitaake09g101500, OsKitaake09g163000, OsKitaake06g176100,
OsKitaake02g107400, OsKitaake06g091000, OsKitaake04g216501, OsKitaake09g081000, OsKitaake08g252600, OsKitaake04g085700, OsKitaake06g057700, OsKitaake12g203600, OsKitaake09g111300, OsKitaake11g010300, OsKitaake01g491800, OsKitaake02g209800, OsKitaake04g315700, OsKitaake03g283300, OsKitaake12g112500, OsKitaake09g177500, OsKitaake04g205100, OsKitaake02g216300, OsKitaake06g065100, OsKitaake01g454800, OsKitaake12g221100, OsKitaake05g218000, OsKitaake07g259400, OsKitaake06g266000, OsKitaake02g361500,
OsKitaake02g198600, OsKitaake01g366900, OsKitaake10g195600, OsKitaake03g040400, OsKitaake02g294900, OsKitaake04g178600, OsKitaake06g266303, OsKitaake04g235500, OsKitaake04g148700, OsKitaake03g262000, OsKitaake02g192800, OsKitaake01g329600, OsKitaake09g132500, OsKitaake02g108050, OsKitaake05g055900, OsKitaake06g250400, OsKitaake09g101600, OsKitaake05g044900, OsKitaake12g111100, OsKitaake12g094300, OsKitaake05g048800, OsKitaake06g252000, OsKitaake01g272900, OsKitaake01g041800, OsKitaake03g128600,
OsKitaake02g317900, OsKitaake02g284500

SUMO (19):
OsKitaake01g170400, OsKitaake01g237500, OsKitaake01g402400, OsKitaake01g448500, OsKitaake01g448600, OsKitaake03g019900, OsKitaake03g317000, OsKitaake04g235800, OsKitaake05g019000, OsKitaake05g263200, OsKitaake06g046100, OsKitaake07g200500, OsKitaake07g200600, OsKitaake07g200800, OsKitaake07g200900, OsKitaake07g201000, OsKitaake07g209600, OsKitaake10g173300, OsKitaake11g140200

RUB/NEDD8 (10):
OsKitaake01g005300, OsKitaake01g122100, OsKitaake01g257400, OsKitaake02g304400, OsKitaake03g393100, OsKitaake06g234700, OsKitaake08g134700, OsKitaake09g052300, OsKitaake09g102200, OsKitaake10g045500

HUB (3):
OsKitaake11g029200, OsKitaake02g255400, OsKitaake12g033850

MUB (14):
OsKitaake01g267500, OsKitaake01g379200, OsKitaake01g379400, OsKitaake01g379600, OsKitaake01g379700, OsKitaake02g016400, OsKitaake02g114900, OsKitaake02g335300, OsKitaake03g222200, OsKitaake04g109100, OsKitaake04g301300, OsKitaake06g085500, OsKitaake06g168700, OsKitaake09g038700

UFM (4):
OsKitaake10g050300, OsKitaake05g013800, OsKitaake02g181600, OsKitaake01g482100

URM (1):
OsKitaake07g135000

Cullin-based ubiquitylation complexes (121):
OsKitaake08g095800, OsKitaake04g173300, OsKitaake07g235600, OsKitaake07g093900, OsKitaake10g111000, OsKitaake02g114600, OsKitaake02g214500, OsKitaake07g111900, OsKitaake01g407400, OsKitaake07g235701, OsKitaake07g235500, OsKitaake01g431500, OsKitaake12g191500, OsKitaake08g074900, OsKitaake03g099800, OsKitaake03g006400, OsKitaake10g015100, OsKitaake04g306400, OsKitaake04g132600, OsKitaake02g332400, OsKitaake05g215600, OsKitaake01g005300, OsKitaake10g124200, OsKitaake06g244900, OsKitaake07g235900,
OsKitaake01g340500, OsKitaake08g047750, OsKitaake06g277800, OsKitaake02g120200, OsKitaake05g222500, OsKitaake09g006200, OsKitaake09g124400, OsKitaake01g440800, OsKitaake07g001100, OsKitaake08g182600, OsKitaake01g003800, OsKitaake05g197500, OsKitaake11g098000, OsKitaake12g008600, OsKitaake02g055550, OsKitaake10g178700, OsKitaake07g235800, OsKitaake12g172300, OsKitaake05g269800, OsKitaake06g047400, OsKitaake11g004900, OsKitaake07g255700, OsKitaake06g082300, OsKitaake03g081600, OsKitaake02g011200,
OsKitaake09g180800, OsKitaake05g052300, OsKitaake02g231900, OsKitaake09g031100, OsKitaake12g006400, OsKitaake07g189000, OsKitaake10g016500, OsKitaake06g169000, OsKitaake03g159400, OsKitaake02g053800, OsKitaake03g222400, OsKitaake10g015000, OsKitaake08g135301, OsKitaake07g031800, OsKitaake04g190200, OsKitaake07g216900, OsKitaake07g112000, OsKitaake08g197800, OsKitaake07g259300, OsKitaake06g059000, OsKitaake10g111200, OsKitaake04g282400, OsKitaake08g135600, OsKitaake04g147300, OsKitaake06g288100,
OsKitaake01g168800, OsKitaake03g254300, OsKitaake02g348800, OsKitaake03g264700, OsKitaake09g031800, OsKitaake11g097700, OsKitaake02g113900, OsKitaake05g285200, OsKitaake09g030800, OsKitaake11g002900, OsKitaake12g201600, OsKitaake09g031600, OsKitaake03g370700, OsKitaake05g167300, OsKitaake01g369700, OsKitaake07g203300, OsKitaake09g102300, OsKitaake05g037100, OsKitaake01g128000, OsKitaake02g095500, OsKitaake01g423200, OsKitaake03g220300, OsKitaake07g045600, OsKitaake03g137100, OsKitaake02g339800,
OsKitaake06g007900, OsKitaake03g080900, OsKitaake02g304400, OsKitaake01g373500, OsKitaake01g168900, OsKitaake08g172500, OsKitaake01g487700, OsKitaake07g236000, OsKitaake05g233600, OsKitaake08g135500, OsKitaake11g126100, OsKitaake01g268400, OsKitaake08g002900, OsKitaake01g367300, OsKitaake12g198700, OsKitaake03g067900, OsKitaake03g366500, OsKitaake04g301900, OsKitaake08g201200, OsKitaake04g057866, OsKitaake03g029400

MapMan bin: Protein homeostasis > ubiquitin-proteasome system > ubiquitin-fold protein conjugation
Identifier: 19.2.2
Parent bin: Protein homeostasis > ubiquitin-proteasome system
Child terms with annotated genes: Protein homeostasis > ubiquitin-proteasome system > ubiquitin-fold protein conjugation > ubiquitin conjugation (ubiquitylation) (302); Protein homeostasis > ubiquitin-proteasome system > ubiquitin-fold protein conjugation > SUMO conjugation (sumoylation) (19); Protein homeostasis > ubiquitin-proteasome system > ubiquitin-fold protein conjugation > RUB/NEDD8 conjugation (neddylation) (10); Protein homeostasis > ubiquitin-proteasome system > ubiquitin-fold protein conjugation > HUB conjugation (3); Protein homeostasis > ubiquitin-proteasome system > ubiquitin-fold protein conjugation > MUB conjugation (14); Protein homeostasis > ubiquitin-proteasome system > ubiquitin-fold protein conjugation > UFM conjugation (4); Protein homeostasis > ubiquitin-proteasome system > ubiquitin-fold protein conjugation > URM conjugation (1); Protein homeostasis > ubiquitin-proteasome system > ubiquitin-fold protein conjugation > Cullin-based ubiquitylation complexes (121)
